Murein Recycling in Mycoplasma elephantis ATCC 51980
Subsystem of EMBL GEMs Mycoplasma elephantis ATCC 51980, a genome-scale metabolic model of Mycoplasma elephantis ATCC 51980. It holds 5 reactions and 1 gene.
The model file names no subsystems; reactions are grouped by the subsystem or pathway that their identifiers have in BiGG, VMH, KEGG or MetaCyc, so a group may be only a fragment of its pathway.

1. GlcNAc-anhMurNAc transport in via proton symport (periplasm)
   N-Acetyl-D-glucosamine(anhydrous)N-Acetylmuramic acid [periplasm] + H+ [periplasm] => N-Acetyl-D-glucosamine(anhydrous)N-Acetylmuramic acid [cytosol] + H+ [cytosol]

2. N-Acetyl-D-glucosamine(anhydrous)N-Acetylmuramyl beta -1,4-N-acetylglucosaminidase
   N-Acetyl-D-glucosamine(anhydrous)N-Acetylmuramic acid + H2O => N-Acetyl-D-glucosamine + 1,6-anhydrous-N-Acetylmuramate  (cytosol)

3. N-acetylglucosamine kinase, EC 2.7.1.59
   N-Acetyl-D-glucosamine + ATP => N-Acetyl-D-glucosamine 6-phosphate + ADP + H+  (cytosol)

4. 1,6-anhydrous-N-Acetylmuramate kinase
   1,6-anhydrous-N-Acetylmuramate + ATP + H2O => N-acetylmuramate 6-phosphate + ADP + H+  (cytosol)
   Genes: WP_036436778.1

5. D-alanine-D-alanine dipeptidase, EC 3.4.13.22
   D-Alanyl-D-alanine + H2O => 2 D-Alanine  (cytosol)